Organism: Elaeis guineensis
Source: MapMan bin assignment (PLAZA 5.0)

Genes assigned to this bin (13):
p5.00_sc00007_p0115, p5.00_sc00017_p0222, p5.00_sc00020_p0126, p5.00_sc00075_p0080, p5.00_sc00085_p0063, p5.00_sc00085_p0064, p5.00_sc00111_p0015, p5.00_sc00126_p0063, p5.00_sc00126_p0064, p5.00_sc00131_p0001, p5.00_sc00134_p0036, p5.00_sc00202_p0015, p5.00_sc02610_p0001

MapMan bin: Solute transport > carrier-mediated transport > MFS superfamily > phosphate transporter (PHT1)
Identifier: 24.2.2.6
Parent bin: Solute transport > carrier-mediated transport > MFS superfamily
